Terpenoid backbone biosynthesis - Lepeophtheirus salmonis (salmon louse)
KEGG pathway lsm00900
Organism: Lepeophtheirus salmonis (salmon louse) (Eukaryotes > Animals > other Arthropods > Crustaceans)
The steps and any description are KEGG's general ones. This genome's genes are matched to them by orthology.
Class: Metabolism > Metabolism of terpenoids and polyketides

Terpenoids, also known as isoprenoids, are a large class of natural products consisting of isoprene (C5) units. There are two biosynthetic pathways, the mevalonate pathway and the non-mevalonate pathway or the MEP/DOXP pathway, for the terpenoid building blocks: isopentenyl diphosphate (IPP) and dimethylallyl diphosphate (DMAPP). The action of prenyltransferases then generates higher-order building blocks: geranyl diphosphate (GPP), farsenyl diphosphate (FPP), and geranylgeranyl diphosphate (GGPP), which are the precursors of monoterpenoids (C10), sesquiterpenoids (C15), and diterpenoids (C20), respectively. Condensation of these building blocks gives rise to the precursors of sterols (C30) and carotenoids (C40). The MEP/DOXP pathway is absent in higher animals and fungi, but in green plants the MEP/DOXP and mevalonate pathways co-exist in separate cellular compartments. The MEP/DOXP pathway, operating in the plastids, is responsible for the formation of essential oil monoterpenes and linalyl acetate, some sesquiterpenes, diterpenes, and carotenoids and phytol. The mevalonate pathway, operating in the cytosol, gives rise to triterpenes, sterols, and most sesquiterpenes.

## C5 isoprenoid biosynthesis, mevalonate pathway (module M00095, complete in this genome)
(1) Acetyl-CoA <=> Acetoacetyl-CoA. 2 Acetyl-CoA <=> CoA + Acetoacetyl-CoA (R00238, EC 2.3.1.9). Catalysed by acetyl-CoA C-acetyltransferase: Acat2 (121123375), Acat1 (121127472).
(2) Acetoacetyl-CoA + Acetyl-CoA => (S)-3-Hydroxy-3-methylglutaryl-CoA. (S)-3-Hydroxy-3-methylglutaryl-CoA + CoA <=> Acetyl-CoA + H2O + Acetoacetyl-CoA (R01978, EC 2.3.3.10). Catalysed by hydroxymethylglutaryl-CoA synthase: Hmgs (121115818).
(3) (S)-3-Hydroxy-3-methylglutaryl-CoA => (R)-Mevalonate. (R)-Mevalonate + CoA + 2 NADP+ <=> (S)-3-Hydroxy-3-methylglutaryl-CoA + 2 NADPH + 2 H+ (R02082, EC 1.1.1.34). Catalysed by hydroxymethylglutaryl-CoA reductase (NADPH): Hmgcr (121129247).
(4) (R)-Mevalonate => (R)-5-Phosphomevalonate. ATP + (R)-Mevalonate <=> ADP + (R)-5-Phosphomevalonate (R02245, EC 2.7.1.36). Catalysed by mevalonate kinase: 121114348, 121116329.
(5) (R)-5-Phosphomevalonate => (R)-5-Diphosphomevalonate. ATP + (R)-5-Phosphomevalonate <=> ADP + (R)-5-Diphosphomevalonate (R03245, EC 2.7.4.2). Catalysed by phosphomevalonate kinase: Pmvk (121123926).
(6) (R)-5-Diphosphomevalonate => Isopentenyl diphosphate. ATP + (R)-5-Diphosphomevalonate <=> ADP + Orthophosphate + Isopentenyl diphosphate + CO2 (R01121, EC 4.1.1.33). Catalysed by diphosphomevalonate decarboxylase: Mvd (121118184).
(7) Isopentenyl diphosphate <=> Dimethylallyl diphosphate (R01123, EC 5.3.3.2). Catalysed by isopentenyl-diphosphate Delta-isomerase: 121120423, 121131460.

## C10-C20 isoprenoid biosynthesis, non-plant eukaryotes (module M00367, complete in this genome)
(1) Dimethylallyl diphosphate + Isopentenyl diphosphate => Geranyl diphosphate. Dimethylallyl diphosphate + Isopentenyl diphosphate <=> Diphosphate + Geranyl diphosphate (R01658, EC 2.5.1.1). Catalysed by farnesyl diphosphate synthase: Fpps (121114784); geranylgeranyl diphosphate synthase, type III: qm (121115157); geranyl diphosphate synthase: 121129646.
(2) Geranyl diphosphate + Isopentenyl diphosphate => trans,trans-Farnesyl diphosphate. Geranyl diphosphate + Isopentenyl diphosphate <=> Diphosphate + trans,trans-Farnesyl diphosphate (R02003, EC 2.5.1.10). Catalysed by farnesyl diphosphate synthase: Fpps; geranylgeranyl diphosphate synthase, type III: qm.
(3) trans,trans-Farnesyl diphosphate + Isopentenyl diphosphate => Geranylgeranyl diphosphate. trans,trans-Farnesyl diphosphate + Isopentenyl diphosphate <=> Diphosphate + Geranylgeranyl diphosphate (R02061, EC 2.5.1.29). Catalysed by geranylgeranyl diphosphate synthase, type III: qm.

## Further reactions
trans,trans-Farnesyl diphosphate => ditrans,polycis-Polyprenyl diphosphate. trans,trans-Farnesyl diphosphate + n Isopentenyl diphosphate <=> ditrans,polycis-Polyprenyl diphosphate + n Diphosphate (R05556, EC 2.5.1.87). Catalysed by ditrans,polycis-polyprenyl diphosphate synthase: Dhdds (121114520); dehydrodolichyl diphosphate syntase complex subunit NUS1: Tango14 (121122637).
trans,trans-Farnesyl diphosphate => all-trans-Decaprenyl diphosphate. trans,trans-Farnesyl diphosphate + 7 Isopentenyl diphosphate <=> all-trans-Decaprenyl diphosphate + 7 Diphosphate (R09249, EC 2.5.1.91). Catalysed by decaprenyl-diphosphate synthase subunit 1: qless (121120836), 121121489; decaprenyl-diphosphate synthase subunit 2: Pdss2 (121125035).
trans,trans-Farnesyl diphosphate => S-Farnesyl protein. trans,trans-Farnesyl diphosphate + Protein-cysteine <=> S-Farnesyl protein + Diphosphate (R09844, EC 2.5.1.58). Catalysed by protein farnesyltransferase subunit beta: Fntb (121125633); protein farnesyltransferase/geranylgeranyltransferase type-1 subunit alpha: 121113646.
S-Farnesyl protein => Protein C-terminal S-farnesyl-L-cysteine. S-Farnesyl protein + H2O <=> Protein C-terminal S-farnesyl-L-cysteine + Peptide (R09845, EC 3.4.24.84). Catalysed by STE24 endopeptidase: 121118112; intramembrane prenyl-peptidase: 121116372, 121118624.
Protein C-terminal S-farnesyl-L-cysteine => Protein C-terminal S-farnesyl-L-cysteine methyl ester. S-Adenosyl-L-methionine + Protein C-terminal S-farnesyl-L-cysteine <=> S-Adenosyl-L-homocysteine + Protein C-terminal S-farnesyl-L-cysteine methyl ester (R04496, EC 2.1.1.100). Catalysed by protein-S-isoprenylcysteine O-methyltransferase: Icmt (121131769).
Farnesylcysteine => 2-trans,6-trans-Farnesal. Farnesylcysteine + Oxygen + H2O <=> 2-trans,6-trans-Farnesal + L-Cysteine + Hydrogen peroxide (R09562, EC 1.8.3.5, 1.8.3.6). Catalysed by prenylcysteine oxidase / farnesylcysteine lyase: 121114065.

## Modules complete in this genome
C10-C20 isoprenoid biosynthesis, non-plant eukaryotes (M00367)
C5 isoprenoid biosynthesis, mevalonate pathway (M00095)
